Organism: Fragaria vesca
Source: MapMan bin assignment (PLAZA 5.0)

Genes assigned to this bin (3):
- FvH4_2g10650
- FvH4_4g35810
- FvH4_2g38840

MapMan bin: RNA biosynthesis > transcriptional regulation > transcription factor (BBR/BPC)
Identifier: 15.5.32
Parent bin: RNA biosynthesis > transcriptional regulation
